(R)-mevalonate biosynthesis in Dothistroma septosporum NZE10

Class: Metabolic intermediate biosynthesis. Proteins placed by automatic annotation (unreviewed entries).

Sub-pathway: (R)-mevalonate from acetyl-CoA
Step 3 of 3: hydroxymethylglutaryl-CoA reductase (NADPH) (EC 1.1.1.34). Genes: DOTSEDRAFT_78906 (N1PWX5)
  (R)-mevalonate + 2 NADP(+) + CoA = (3S)-3-hydroxy-3-methylglutaryl-CoA + 2 NADPH + 2 H(+) [RHEA:15989]
